UDP-N-acetyl-alpha-D-glucosamine biosynthesis in Paenibacillus prosopidis

Class: Nucleotide-sugar biosynthesis. Proteins placed by automatic annotation (unreviewed entries).

Sub-pathway: UDP-N-acetyl-alpha-D-glucosamine from N-acetyl-alpha-D-glucosamine 1-phosphate
Step 1 of 1: UDP-N-acetylglucosamine diphosphorylase (EC 2.7.7.23); glucosamine-1-phosphate N-acetyltransferase (EC 2.3.1.157). Genes: glmU (DFP97_12453, A0A368VJF9)
  N-acetyl-alpha-D-glucosamine 1-phosphate + UTP + H(+) = UDP-N-acetyl-alpha-D-glucosamine + diphosphate [RHEA:13509]
  alpha-D-glucosamine 1-phosphate + acetyl-CoA = N-acetyl-alpha-D-glucosamine 1-phosphate + CoA + H(+) [RHEA:13725]
